# Phenylalanine metabolism - Amylibacter sp. IMCC11727
KEGG pathway amyl00360
Organism: Amylibacter sp. IMCC11727 (Prokaryotes > Bacteria > Alphaproteobacteria > Amylibacter)
Genes are placed on KEGG's reference pathway by orthology. The organism may not use every step.
Only part of this genome's gene assignments is listed here.
Class: Metabolism > Amino acid metabolism

[Reactions]
  Phenylacetic acid => Phenylacetyl-CoA. ATP + Phenylacetic acid + CoA <=> AMP + Diphosphate + Phenylacetyl-CoA (R02539, EC 6.2.1.30). Catalysed by phenylacetate-CoA ligase: paaF (QBD29_01340).
  Phenylacetyl-CoA => 2-(1,2-Epoxy-1,2-dihydrophenyl)acetyl-CoA. Phenylacetyl-CoA + Oxygen + NADPH + H+ <=> 2-(1,2-Epoxy-1,2-dihydrophenyl)acetyl-CoA + H2O + NADP+ (R09838, EC 1.14.13.149). Catalysed by ring-1,2-phenylacetyl-CoA epoxidase subunit PaaA: paaA (QBD29_01310); ring-1,2-phenylacetyl-CoA epoxidase subunit PaaB: paaB (QBD29_01315); ring-1,2-phenylacetyl-CoA epoxidase subunit PaaC: paaC (QBD29_01320); ring-1,2-phenylacetyl-CoA epoxidase subunit PaaD: paaJ (QBD29_01325).
  2-(1,2-Epoxy-1,2-dihydrophenyl)acetyl-CoA <=> 2-Oxepin-2(3H)-ylideneacetyl-CoA (R09837, EC 5.3.3.18). Catalysed by 2-(1,2-epoxy-1,2-dihydrophenyl)acetyl-CoA isomerase: paaG (QBD29_01345).
  2-Oxepin-2(3H)-ylideneacetyl-CoA => 3-Oxo-5,6-dehydrosuberyl-CoA semialdehyde. 2-Oxepin-2(3H)-ylideneacetyl-CoA + H2O <=> 3-Oxo-5,6-dehydrosuberyl-CoA semialdehyde (R09836, EC 3.3.2.12). Catalysed by oxepin-CoA hydrolase / 3-oxo-5,6-dehydrosuberyl-CoA semialdehyde dehydrogenase: paaZ (QBD29_01350).
  3-Oxo-5,6-dehydrosuberyl-CoA semialdehyde => 3-Oxo-5,6-dehydrosuberyl-CoA. 3-Oxo-5,6-dehydrosuberyl-CoA semialdehyde + NADP+ + H2O <=> 3-Oxo-5,6-dehydrosuberyl-CoA + NADPH + H+ (R09820, EC 1.2.1.91). Catalysed by oxepin-CoA hydrolase / 3-oxo-5,6-dehydrosuberyl-CoA semialdehyde dehydrogenase: paaZ.
  3-Oxo-5,6-dehydrosuberyl-CoA => 5-Carboxy-2-pentenoyl-CoA. 3-Oxo-5,6-dehydrosuberyl-CoA + CoA <=> 5-Carboxy-2-pentenoyl-CoA + Acetyl-CoA (R09839, EC 2.3.1.223). Catalysed by 2-(1,2-epoxy-1,2-dihydrophenyl)acetyl-CoA isomerase: paaG.
  Phenylacetyl-CoA => Phenylacetic acid. Phenylacetyl-CoA + H2O <=> Phenylacetic acid + CoA (R09840, EC 3.1.2.-). Catalysed by acyl-CoA thioesterase: paaI (QBD29_00500).
  Phenylpyruvate <=> L-Phenylalanine. L-Phenylalanine + 2-Oxoglutarate <=> Phenylpyruvate + L-Glutamate (R00694, EC 2.6.1.1, 2.6.1.57). Catalysed by aspartate aminotransferase: QBD29_11720; aromatic-amino-acid transaminase: QBD29_02740.
  Phenylpyruvate => 2-Hydroxyphenylacetate. Phenylpyruvate + Oxygen <=> 2-Hydroxyphenylacetate + CO2 (R01372, EC 1.13.11.27). Catalysed by 4-hydroxyphenylpyruvate dioxygenase: hppD (QBD29_13815).
  D-Phenylalanine <=> Phenylpyruvate. D-Phenylalanine + 2-Oxoglutarate <=> Phenylpyruvate + D-Glutamate (R01582, EC 2.6.1.21). Catalysed by D-alanine transaminase: QBD29_16445.
  L-Phenylalanine => 2-Phenylacetamide. L-Phenylalanine + Oxygen <=> 2-Phenylacetamide + CO2 (R00698, EC 1.11.1.21). Catalysed by catalase-peroxidase: katG (QBD29_07475).
  L-Phenylalanine => Phenethylamine. L-Phenylalanine <=> Phenethylamine + CO2 (R00699, EC 4.1.1.28). Catalysed by aromatic-L-amino-acid/L-tryptophan decarboxylase: QBD29_12350.
